A KEGG organism pathway
Organism: Cereibacter azotoformans (Prokaryotes > Bacteria > Alphaproteobacteria > Cereibacter)
Genes are placed on KEGG's reference pathway by orthology. The organism may not use every step.

Genes
* LV780_09015: TolC family outer membrane protein [K12340]
* secD (LV780_01970): protein translocase subunit SecD [K03072]
* secF (LV780_01975): protein translocase subunit SecF [K03074]
* secE (LV780_11685): preprotein translocase subunit SecE [K03073]
* secG (LV780_03640): preprotein translocase subunit SecG [K03075]
* secY (LV780_11515): preprotein translocase subunit SecY [K03076]
* yajC (LV780_01965): preprotein translocase subunit YajC [K03210]
* yidC (LV780_13600): membrane protein insertase YidC [K03217]
* secA (LV780_14230): preprotein translocase subunit SecA [K03070; EC 7.4.2.8]
* ftsY (LV780_02880): signal recognition particle-docking protein FtsY [K03110]
* secB (LV780_14670): protein-export chaperone SecB [K03071]
* ffh (LV780_00685): signal recognition particle protein [K03106; EC 3.6.5.4]
* tatA (LV780_08805): twin-arginine translocase TatA/TatE family subunit [K03116]
* tatB (LV780_08800): Sec-independent protein translocase protein TatB [K03117]
* tatC (LV780_08795): twin-arginine translocase subunit TatC [K03118]
* LV780_21695: lytic transglycosylase domain-containing protein [K03194]
* LV780_21700: TrbC/VirB2 family protein [K03197]
* LV780_21705: type IV secretion system protein VirB3 [K03198]
* LV780_21465: type IV secretion system protein [K03200]
* LV780_21480: hypothetical protein [K03202]
* virB9 (LV780_21490): P-type conjugative transfer protein VirB9 [K03204]
* LV780_21475: type IV secretion system protein [K03201]
* LV780_21485: virB8 family protein [K03203]
* virB10 (LV780_21495): type IV secretion system protein VirB10 [K03195]
* LV780_21460: VirB4 family type IV secretion system protein [K03199; EC 7.4.2.8]
* virB11 (LV780_21500): P-type DNA transfer ATPase VirB11 [K03196; EC 7.4.2.8]
* LV780_21505: type IV secretory system conjugative DNA transfer family protein [K03205; EC 7.4.2.8]
* LV780_18665: VWA domain-containing protein [K11912; EC 2.7.11.1]
* LV780_19605: VWA domain-containing protein [K11912; EC 2.7.11.1]

The pathway described above: Bacterial secretion system - Cereibacter azotoformans
KEGG pathway cazt03070
Class: Environmental Information Processing > Membrane transport
